Secondary metabolism > phenolics > flavonoid biosynthesis > polyketide/acetate pathway > 3-ketoacyl-CoA thiolase (KAT)
Saccharum spontaneum, MapMan bin assignment (PLAZA 5.0)

Identifier: 9.2.2.1.3
Parent bin: Secondary metabolism > phenolics > flavonoid biosynthesis > polyketide/acetate pathway

Genes assigned to this bin (5):
Sspon.01G0019000-1A, Sspon.01G0019000-2B, Sspon.04G0030660-1C, Sspon.04G0030660-1P, Sspon.04G0030660-2D
